Pathway: Amino sugar and nucleotide sugar metabolism - Staphylococcus xylosus SMQ-121
KEGG pathway sxl00520
Organism: Staphylococcus xylosus SMQ-121 (Prokaryotes > Bacteria > Bacilli > Staphylococcus)
Genes are placed on KEGG's reference pathway by orthology. The organism may not use every step.
Class: Metabolism > Glycan biosynthesis and metabolism

UDP-MurNAc biosynthesis, Fru-6P => UDP-MurNAc (module M00995, complete in this genome)
Step 1: D-Fructose 6-phosphate => D-Glucosamine 6-phosphate. L-Glutamine + D-Fructose 6-phosphate <=> L-Glutamate + D-Glucosamine 6-phosphate (R00768, EC 2.6.1.16). Catalysed by glutamine---fructose-6-phosphate transaminase (isomerizing): SXYLSMQ121_0761.
Step 2: D-Glucosamine 6-phosphate <=> alpha-D-Glucosamine 1-phosphate. alpha-D-Glucosamine 1-phosphate <=> D-Glucosamine 6-phosphate (R02060, EC 5.4.2.10). Catalysed by phosphoglucosamine mutase: SXYLSMQ121_0756.
Step 3: alpha-D-Glucosamine 1-phosphate => N-Acetyl-alpha-D-glucosamine 1-phosphate. Acetyl-CoA + alpha-D-Glucosamine 1-phosphate <=> CoA + N-Acetyl-alpha-D-glucosamine 1-phosphate (R05332, EC 2.3.1.157). Catalysed by bifunctional UDP-N-acetylglucosamine pyrophosphorylase / glucosamine-1-phosphate N-acetyltransferase: SXYLSMQ121_2266.
Step 4: N-Acetyl-alpha-D-glucosamine 1-phosphate => UDP-N-acetyl-alpha-D-glucosamine. UTP + N-Acetyl-alpha-D-glucosamine 1-phosphate <=> Diphosphate + UDP-N-acetyl-alpha-D-glucosamine (R00416, EC 2.7.7.23). Catalysed by bifunctional UDP-N-acetylglucosamine pyrophosphorylase / glucosamine-1-phosphate N-acetyltransferase: SXYLSMQ121_2266.
Step 5: UDP-N-acetyl-alpha-D-glucosamine => UDP-N-acetyl-3-(1-carboxyvinyl)-D-glucosamine. Phosphoenolpyruvate + UDP-N-acetyl-alpha-D-glucosamine <=> UDP-N-acetyl-3-(1-carboxyvinyl)-D-glucosamine + Orthophosphate (R00660, EC 2.5.1.7). Catalysed by UDP-N-acetylglucosamine 1-carboxyvinyltransferase: SXYLSMQ121_0794, SXYLSMQ121_0817.
Step 6: UDP-N-acetyl-3-(1-carboxyvinyl)-D-glucosamine => UDP-N-acetylmuramate. UDP-N-acetylmuramate + NAD+ <=> UDP-N-acetyl-3-(1-carboxyvinyl)-D-glucosamine + NADH + H+ (R03191, EC 1.3.1.98). Catalysed by UDP-N-acetylmuramate dehydrogenase: SXYLSMQ121_1960. Alternatively: UDP-N-acetylmuramate + NADP+ <=> UDP-N-acetyl-3-(1-carboxyvinyl)-D-glucosamine + NADPH + H+ (R03192, EC 1.3.1.98). Catalysed by UDP-N-acetylmuramate dehydrogenase: SXYLSMQ121_1960.

UDP-Glc biosynthesis, Glc => UDP-Glc (module M00549, complete in this genome)
Step 1: alpha-D-Glucose => alpha-D-Glucose 6-phosphate. ATP + alpha-D-Glucose <=> ADP + alpha-D-Glucose 6-phosphate (R01786, EC 2.7.1.2). Catalysed by glucokinase: SXYLSMQ121_1245.
Step 2: alpha-D-Glucose 6-phosphate <=> D-Glucose 1-phosphate. D-Glucose 1-phosphate <=> alpha-D-Glucose 6-phosphate (R00959, EC 5.4.2.2). Catalysed by phosphoglucomutase: SXYLSMQ121_1738.
Step 3: D-Glucose 1-phosphate <=> UDP-glucose. UTP + D-Glucose 1-phosphate <=> Diphosphate + UDP-glucose (R00289, EC 2.7.7.9). Catalysed by UTP--glucose-1-phosphate uridylyltransferase: SXYLSMQ121_2000.

UDP-Gal biosynthesis, Gal => UDP-Gal (module M00554, complete in this genome)
Step 1: alpha-D-Galactose => alpha-D-Galactose 1-phosphate. ATP + alpha-D-Galactose <=> ADP + alpha-D-Galactose 1-phosphate (R01092, EC 2.7.1.6). Catalysed by galactokinase: SXYLSMQ121_0662.
Step 2: alpha-D-Galactose 1-phosphate <=> UDP-alpha-D-galactose. UDP-glucose + alpha-D-Galactose 1-phosphate <=> D-Glucose 1-phosphate + UDP-alpha-D-galactose (R00955, EC 2.7.7.12). Catalysed by UDPglucose--hexose-1-phosphate uridylyltransferase: SXYLSMQ121_0664.

Further reactions
- D-Fructose 6-phosphate <=> D-Mannose 6-phosphate. D-Mannose 6-phosphate <=> D-Fructose 6-phosphate (R00772, EC 5.3.1.8). Catalysed by mannose-6-phosphate isomerase: SXYLSMQ121_0275, SXYLSMQ121_0773.
- UDP-glucose <=> UDP-alpha-D-galactose (R00291, EC 5.1.3.2). Catalysed by UDP-glucose 4-epimerase: SXYLSMQ121_0663.
- D-Glucosamine 6-phosphate => D-Fructose 6-phosphate. D-Glucosamine 6-phosphate + H2O <=> D-Fructose 6-phosphate + Ammonia (R00765, EC 3.5.99.6). Catalysed by glucosamine-6-phosphate deaminase: SXYLSMQ121_0254, SXYLSMQ121_2138.
- UDP-N-acetyl-alpha-D-glucosamine <=> UDP-N-acetyl-D-mannosamine (R00420, EC 5.1.3.14). Catalysed by UDP-N-acetylglucosamine 2-epimerase (non-hydrolysing): SXYLSMQ121_0807, SXYLSMQ121_2201.
- N-Acetyl-D-mannosamine 6-phosphate <=> N-Acetyl-D-glucosamine 6-phosphate. N-Acetyl-D-glucosamine 6-phosphate <=> N-Acetyl-D-mannosamine 6-phosphate (R02087, EC 5.1.3.9). Catalysed by N-acylglucosamine-6-phosphate 2-epimerase: SXYLSMQ121_0395.
- N-Acetyl-D-glucosamine 6-phosphate => D-Glucosamine 6-phosphate. N-Acetyl-D-glucosamine 6-phosphate + H2O <=> D-Glucosamine 6-phosphate + Acetate (R02059, EC 3.5.1.25). Catalysed by N-acetylglucosamine-6-phosphate deacetylase: SXYLSMQ121_1995.
- N-Acetyl-D-glucosamine => N-Acetyl-D-glucosamine 6-phosphate. Protein N(pi)-phospho-L-histidine + N-Acetyl-D-glucosamine <=> Protein histidine + N-Acetyl-D-glucosamine 6-phosphate (R05199, EC 2.7.1.193). Catalysed by sugar PTS system EIIA component: SXYLSMQ121_1355; N-acetylglucosamine PTS system EIICBA or EIICB component: SXYLSMQ121_1075.
- Chitobiose => N-Acetyl-D-glucosamine. Chitobiose + H2O <=> 2 N-Acetyl-D-glucosamine (R00022, EC 3.2.1.52). Catalysed by beta-N-acetylhexosaminidase: SXYLSMQ121_0444.
- N-Acetylmuramic acid 6-phosphate <=> N-Acetyl-D-glucosamine 6-phosphate. (R)-Lactate + N-Acetyl-D-glucosamine 6-phosphate <=> N-Acetylmuramic acid 6-phosphate + H2O (R08555, EC 4.2.1.126). Catalysed by N-acetylmuramic acid 6-phosphate etherase: SXYLSMQ121_0628.
- N-Acetylmuramate => N-Acetylmuramic acid 6-phosphate. N-Acetylmuramate + Protein N(pi)-phospho-L-histidine <=> N-Acetylmuramic acid 6-phosphate + Protein histidine (R08559, EC 2.7.1.192). Catalysed by sugar PTS system EIIA component: SXYLSMQ121_1355.
- alpha-D-Glucose 6-phosphate <=> beta-D-Fructose 6-phosphate (R02740, EC 5.3.1.9). Catalysed by glucose-6-phosphate isomerase: SXYLSMQ121_1811.
- alpha-D-Glucose 6-phosphate <=> D-Fructose 6-phosphate (R13199, EC 5.3.1.9). Catalysed by glucose-6-phosphate isomerase: SXYLSMQ121_1811.
- Arabinan => L-Arabinose. Arabinan + H2O <=> Arabinan + L-Arabinose (R01762, EC 3.2.1.55). Catalysed by alpha-L-arabinofuranosidase: SXYLSMQ121_0024.
- D-Fructose => D-Fructose 6-phosphate. ATP + D-Fructose <=> ADP + D-Fructose 6-phosphate (R00760, EC 2.7.1.4). Catalysed by fructokinase: SXYLSMQ121_0866.
- D-Glucose => alpha-D-Glucose 6-phosphate. Protein N(pi)-phospho-L-histidine + D-Glucose <=> Protein histidine + alpha-D-Glucose 6-phosphate (R02738, EC 2.7.1.199). Catalysed by sugar PTS system EIIA component: SXYLSMQ121_1355; maltose/glucose PTS system EIICB component: SXYLSMQ121_0253; glucose PTS system EIICBA or EIICB component: SXYLSMQ121_0366.

Modules complete in this genome
- UDP-Glc biosynthesis, Glc => UDP-Glc (M00549)
- UDP-Gal biosynthesis, Gal => UDP-Gal (M00554)
- UDP-GlcNAc biosynthesis, prokaryotes, Fru-6P => UDP-GlcNAc (M00909)
- UDP-MurNAc biosynthesis, Fru-6P => UDP-MurNAc (M00995)
